EMBL GEMs Curtobacterium pusillum AA3: TCA cycle
Organism: Curtobacterium pusillum AA3
3 reactions and 3 genes.
The model file names no subsystems; reactions are grouped by the subsystem or pathway that their identifiers have in BiGG, VMH, KEGG or MetaCyc, so a group may be only a fragment of its pathway.

- ATP + Bicarbonate + Pyruvate => ADP + H+ + Oxaloacetate + Phosphate in the cytosol. Pyruvate carboxylase (EC 6.4.1.1), encoded by WP_079238822.1 or WP_079239672.1.
- NAD+ + Dihydrolipoamide => H+ + NADH + Lipoamide in the cytosol. Pyruvate dehydrogenase (dihydrolipoamide dehydrogenase) reversible (EC 1.8.1.4), encoded by WP_079235866.1.
- 2-Oxoglutarate + H+ + Lipoamide <=> CO2 + S Succinyldihydrolipoamide in the cytosol. Oxoglutarate dehydrogenase (lipoamide) (EC 1.2.4.2), no gene assigned.

Genes: WP_079238822.1, WP_079239672.1, WP_079235866.1